# Lipid metabolism > lipid degradation > triacylglycerol lipase activities > diacyl-/triacylglycerol lipase activities

Organism: Physcomitrium patens
Source: MapMan bin assignment (PLAZA 5.0)

Lipid metabolism > lipid degradation > triacylglycerol lipase activities > diacyl-/triacylglycerol lipase activities > lipase (Patatin/SDP) (4):
Pp3c11_20440, LOC112284792, LOC112273904, Pp3c11_20447

Lipid metabolism > lipid degradation > triacylglycerol lipase activities > diacyl-/triacylglycerol lipase activities > lipase (LIP) (6):
LOC112276059, LOC112280454, LOC112285410, LOC112286656, LOC112295515, Pp3c23_22550

Lipid metabolism > lipid degradation > triacylglycerol lipase activities > diacyl-/triacylglycerol lipase activities > lipase (OBL) (6):
- LOC112279699 (triacylglycerol lipase OBL1)
- LOC112279758 (triacylglycerol lipase OBL1)
- LOC112288302 (triacylglycerol lipase OBL1)
- LOC112293071 (triacylglycerol lipase OBL1)
- Pp3c3_4690
- Pp3s67_90

Lipid metabolism > lipid degradation > triacylglycerol lipase activities > diacyl-/triacylglycerol lipase activities > lipase (ATGL) (1):
- LOC112289128 (uncharacterized LOC112289128)

Identifier: 5.7.1.2
Parent bin: Lipid metabolism > lipid degradation > triacylglycerol lipase activities
Child terms with annotated genes: Lipid metabolism > lipid degradation > triacylglycerol lipase activities > diacyl-/triacylglycerol lipase activities > lipase (Patatin/SDP) (4); Lipid metabolism > lipid degradation > triacylglycerol lipase activities > diacyl-/triacylglycerol lipase activities > lipase (LIP) (6); Lipid metabolism > lipid degradation > triacylglycerol lipase activities > diacyl-/triacylglycerol lipase activities > lipase (OBL) (6); Lipid metabolism > lipid degradation > triacylglycerol lipase activities > diacyl-/triacylglycerol lipase activities > lipase (ATGL) (1)
